Organism: Homo sapiens
Evidence: text mining, prediction, high-throughput screens or automatic expansion of pathway diagrams; not curated as such by hand

Text-mined or predicted regulation:
Transcription factors without a cited paper, each regulates transcription of [this gene product]: BRCA1 [ENCODE-proximal]; CTCF, RUNX1, TAL1 [PAZAR, DoRothEA confidence D]; FOXP1, KMT2A, NR4A1, TCF4 [ReMap, DoRothEA confidence D]; ZBTB33 [HOCOMOCO, JASPAR, ReMap, DoRothEA confidence C]

Target: RELCH
Identifier: Q9P260
Protein name: RAB11-binding protein RELCH